Organism: Lancefieldella parvula DSM 20469, genome GCF_000024225.1 (Actinomycetota); 1 of 16 orthologous groups of one pathway present.

- Mdh, Malate dehydrogenase (COG0039; EC 1.1.1.37): APAR_RS00300 (WP_012808150.1, 322 aa)
  (S)-malate + NAD(+) = oxaloacetate + NADH + H(+)
Not found in this genome: GltA (COG0372), AcnA (COG1048), AcnB (COG1049), Icd (COG0538), IcdM (COG2838), LeuB (COG0473), SucA (COG0567), SucD (COG0074), SucC (COG0045), SdhA (COG1053), SdhB/FrdB (COG0479), TtdA (COG1951), FumA (COG1838), FumC (COG0114), AllD (COG2055)

Pathway or system: TCA cycle.
